superpathway of carotenoid biosynthesis in plants

Organism: Phaseolus vulgaris
Source: CommonbeanCyc enzyme list, placed on PMN pathways by enzyme name (computationally predicted pathway/genome database)

Identifier: CAROTENOID-PWY
Pathway class: Carotenoid Biosynthesis
Sub-pathways: violaxanthin, antheraxanthin and zeaxanthin interconversion; trans-lycopene biosynthesis II (oxygenic phototrophs and green sulfur bacteria); zeaxanthin biosynthesis
Linked pathways: geranylgeranyl diphosphate -> geranylgeranyl diphosphate biosynthesis; δ-carotene -> lactucaxanthin biosynthesis; trans-neoxanthin -> abscisic acid biosynthesis
Evidence in the reference record: computational

Summary (from the reference record of this pathway):
General information: Carotenoids with cyclic ends are integral constituents of plants, algae and cyanobacteria photosynthetic reaction centers. Animals, including humans, cannot synthesize carotenoids, although they are an essential source of retinoids and vitamin A. These isoprenoids pigments are lipid-soluble and are involved in a variety of functions including: protection against photooxidative stress through energy-dissipation of excess light absorbed by the antenna pigments; light-harvest for photosynthesis; the prominent lutein, as well as zeaxanthin, are involved in the reduction of cataract and macular degeneration; others are exploited as coloring agents in flowers and fruits to attract pollinators (and in industry as food colorant) and agents of seed dispersal; finally they are precursors for the plant growth hormone abscisic acid and vitamin A (for a succinct review of the applications of carotenoids, see [PMID 15012246]). Carotenoids are C40 isoprenoids which consist of eight isoprene units and can be divided in two major groups: carotene and xanthophylls. Carotenes are linear or cyclized hydrocarbons such as lycopene, α-carotene and β-carotene. Xanthophylls are oxygenated derivatives (epoxy, keto or hydroxyl groups) of carotenes; for example: lutein, zeaxanthin. The carotenoid composition varies from species to species; the concentration and composition of xanthophylls are affected by light intensity and the accumulation of specific carotenoids in fruit and flower chromoplasts is a highly, developmentally regulated process [PMID 12232210, 8485401]. Important carotenoids variations are observed during fruit ripening (for review, see [PMID 10205893]). Higher plant chloroplasts typically accumulate lutein, β-carotene, violaxanthin and neoxanthin in the thylakoid membrane-bound photosystems [PMID 1885603]. β-Carotene is generally found in the reaction center where it plays a critical photoprotective role by quenching triplet chlorophyll and singlet oxygen, and can undergo rapid degradation during photooxidation. Adjacent to the reaction centers, in the core complex proteins, β-carotene and lutein can be found [PMID 1885603, 8444169]. Finally, the surrounding antenna complexes contain xanthophylls (lutein, violaxanthin and neoxanthin) [PMID 1885603, 8444169]. In the chromoplasts of ripening fruits and flower petals, and in the chloroplasts of senescing leaves, the carotenoids are found in membranes or in oil bodies or other structures within the stroma. This pathway: The carotenoid pigments are synthesized in the plastids of plants where it is derived from the pathways of isoprenoid biosynthesis (for review, see [PMID 15012246]). More specifically, the first committed step of carotenoid biosynthesis is that of the formation of phytoene from geranylgeranyl diphosphate, obtained from the superpathway of geranylgeranyl diphosphate biosynthesis II (via MEP). This conversion is in fact a two-step reaction catalyzed by the enzyme phytoene synthase. Phytoene then undergoes a series of four desaturation reactions leading to the formation of all-trans-lycopene via all-trans phytofluene, all-trans-ζ-carotene, all-trans neurosporene. Although the desaturation steps use all-trans compounds in bacteria, plants accumulate small amounts of cis-carotenes indicative of additional cis-to-trans isomerization steps (see note below). An important branch-point in the biosynthesis of carotenoids lies in the cyclization of the linear, pink all-trans-lycopene into carotenes with all-β-, all-ε- or mixed β and ε rings. Carotenoids with two ε rings are, however, rarely observed in plants and algae, and, when detected, are usually found in trace amounts; lettuce is a rare example of plants known to accumulate substantial amounts of bicyclic ε ring carotenoids (see lactucaxanthin biosynthesis). The cyclization reaction are catalyzed by lycopene β- or ε-cyclases. These cyclases all share an amino acid sequence signature that is conserved in those enzymes and binds dinucleotides such as FAD and NADP [PMID 8837512], but otherwise share little resemblance. The formation of α-carotene from lycopene is likely to proceed by the addition of a β-ring to δ-carotene. The alternative route (addition of an ε-ring to γ-carotene) appears unlikely as the ε-cyclase does not seem to be able to add a second ε ring to the monocyclic δ-carotene [PMID 8837512]. Finally, the carotenes are oxygenated in various ways (hydroxylation, epoxydation, de-epoxidation) to form xanthophylls which comprise most of the carotenoid pigments in the thylakoid membrane of plants. Hydroxylations play an important role in the oxygenation of carotenes and are catalyzed by hydroxylases acting specifically onto β or ε rings. It has been postulated that the regulation of ε-cyclase, possibly through control of gene expression, determines xanthophylls composition in leaves and other plant tissues, since its products (δ-carotene) is destined to the α-carotene branch [PMID 10205893]. In photosynthetic tissues, carotenoids generally occur as their stable trans configuration. For neoxanthin, however, it would appear that the 9'-cis isomer: 9'-cis-neoxanthin, is favored in photosynthetic tissues, while trans-neoxanthin preferentially accumulates in non-photosynthetic plant tissues or plants grown in the dark or under low light conditions [PMID 11029576]. It has been postulated that a Δ9'-neoxanthin isomerase may exist in spinach [PMID 10725601]; moreover, while both isomers were detected during the characterization of the tomato neoxanthin synthase, the authors deemed the isomerization unlikely to be due to the activity of the enzyme per se [PMID 11029576]. Important note on cis-to-trans isomerization for plants carotenoid biosynthesis: The carotenoid biosynthesis pathway is shown here with all its compounds in their trans configuration. Recent data suggests, however, that carotenoid biosynthesis in plants proceeds via the cis-to-trans isomerization of various carotenes during the desaturation process [PMID 11884678, 11884677, 15557094]. A number of plant enzyme with carotenoid isomerase activity have been described that can catalyze various cis-to-trans isomerization reactions exemplified by: prolycopene => all-trans-lycopene.

Steps:
[trans-lycopene biosynthesis II (oxygenic phototrophs and green sulfur bacteria)]
1. 2 geranylgeranyl diphosphate => prephytoene diphosphate + diphosphate (EC 2.5.1.32; 2.5.1.32-RXN)
   no enzyme is linked to this step in the database
2. prephytoene diphosphate => 15-cis-phytoene + diphosphate (EC 2.5.1.32; RXNARA-8002)
   no enzyme is linked to this step in the database
3. 15-cis-phytoene + a plastoquinone => 15,9'-di-cis-phytofluene + a plastoquinol (RXN-12243)
   enzyme: 15-cis phytoene desaturase, encoded by Phvul.002G206500, Phvul.001G264200
4. 15,9'-di-cis-phytofluene + a plastoquinone => 9,15,9'-tri-cis-ζ-carotene + a plastoquinol (RXN-12244)
   enzyme: 15-cis phytoene desaturase, encoded by Phvul.002G206500, Phvul.001G264200
5. 9,15,9'-tri-cis-ζ-carotene <=> 9,9'-di-cis-ζ-carotene (EC 5.2.1.12; RXN-11354; spontaneous)
   enzyme: zeta-carotene isomerase, encoded by Phvul.001G263600
6. 9,9'-di-cis-ζ-carotene + an electron-transfer quinone => 7,9,9'-cis-neurosporene + an electron-transfer quinol (RXN-11356)
   no enzyme is linked to this step in the database
7. 7,9,9'-cis-neurosporene + an electron-transfer quinone => prolycopene + an electron-transfer quinol (RXN-11357)
   no enzyme is linked to this step in the database
8. prolycopene => all-trans-lycopene (EC 5.2.1.13; RXN-8042)
   enzyme: prolycopene isomerase, encoded by Phvul.003G075100, Phvul.007G265400
[β-carotene biosynthesis]
9. all-trans-lycopene => γ-carotene (EC 5.5.1.19; RXN1F-150)
10. γ-carotene => β-carotene (EC 5.5.1.19; RXN1F-151)
[zeaxanthin biosynthesis]
11. β-carotene + dioxygen + 2 reduced ferredoxin [iron-sulfur] cluster + 2 H+ => β-cryptoxanthin + H2O + 2 oxidized ferredoxin [iron-sulfur] cluster (EC 1.14.99.-; RXN-8025)
   enzyme: Beta-carotene 3-hydroxylase, encoded by Phvul.007G074200, Phvul.004G108900
12. β-cryptoxanthin + dioxygen + 2 reduced ferredoxin [iron-sulfur] cluster + 2 H+ => zeaxanthin + H2O + 2 oxidized ferredoxin [iron-sulfur] cluster (EC 1.14.99.-; RXN-8026)
   no enzyme is linked to this step in the database
[violaxanthin, antheraxanthin and zeaxanthin interconversion]
13. H+ + antheraxanthin + L-ascorbate => zeaxanthin + dehydroascorbate + H2O (EC 1.10.99.3; RXN-7985)
   enzyme: violaxanthin de-epoxidase, encoded by Phvul.002G265800, Phvul.006G108200
   follows step 14
14. zeaxanthin + 2 reduced ferredoxin [iron-sulfur] cluster + 2 H+ + dioxygen => antheraxanthin + 2 oxidized ferredoxin [iron-sulfur] cluster + H2O (EC 1.14.13.90; RXN-7978)
   enzyme: zeaxanthin epoxidase, encoded by Phvul.002G018700, Phvul.L004437, Phvul.003G243800, Phvul.011G214600
15. H+ + violaxanthin + L-ascorbate => antheraxanthin + dehydroascorbate + H2O (EC 1.10.99.3; RXN-7984)
   enzyme: violaxanthin de-epoxidase, encoded by Phvul.002G265800, Phvul.006G108200
   follows step 16
16. antheraxanthin + 2 reduced ferredoxin [iron-sulfur] cluster + 2 H+ + dioxygen => violaxanthin + 2 oxidized ferredoxin [iron-sulfur] cluster + H2O (EC 1.14.13.90; RXN-7979)
   enzyme: antheraxanthin epoxidase, encoded by Phvul.002G018700, Phvul.L004437, Phvul.003G243800, Phvul.011G214600
   follows step 14
[α-carotene biosynthesis]
17. all-trans-lycopene => δ-carotene (EC 5.5.1.18; RXN1F-147)
[lutein biosynthesis]
18. δ-carotene => α-carotene (EC 5.5.1.19; RXN1F-148)
19. H+ + α-carotene + NADPH + dioxygen => zeinoxanthin + NADP+ + H2O (EC 1.14.99; RXN-5961)
20. zeinoxanthin + a reduced [NADPH-hemoprotein reductase] + dioxygen => lutein + an oxidized [NADPH-hemoprotein reductase] + H2O (EC 1.14.14.158; RXN-5962)

Genes (13): Phvul.002G206500, Phvul.001G264200, Phvul.001G263600, Phvul.003G075100, Phvul.007G265400, Phvul.007G074200, Phvul.004G108900, Phvul.002G265800, Phvul.006G108200, Phvul.002G018700, Phvul.L004437, Phvul.003G243800, Phvul.011G214600
